Organism: Nicotiana attenuata

Inferred computationally, by protein orthology, from the curated rice pathway; names of forms and residue numbers follow that pathway's proteins.

Steps (the source gives no order; links and order are inferred where one step's product is used by another):

(1) beta-carotene [plastid stroma]->9-cis-beta-carotene [plastid stroma]
Equation: beta-carotene -> 9-cis-beta-carotene
Location: plastid stroma
Enzyme or catalyst: D27_2, cis-trans isomerase activity (EC 5.2)
Followed by: step 2

(2) 9-cis-beta-carotene [plastid stroma]->9-cis-10'-apo-beta-carotenal [plastid stroma]
Equation: 9-cis-beta-carotene + O2 -> 9-cis-10'-apo-beta-carotenal + beta-ionone
Location: plastid stroma
Enzyme or catalyst: LOC109238974, oxidoreductase activity, acting on single donors with incorporation of molecular oxygen, incorporation of two atoms of oxygen (EC 1.13.11)
Followed by: step 3

(3) 9-cis-10'-apo-beta-carotenal [plastid stroma]->(2E,4E,6E)-7-hydroxy-4-methylhepta-2,4,6-trienal [plastid stroma]
Equation: 9-cis-10'-apo-beta-carotenal + 2 O2 -> (2E,4E,6E)-7-hydroxy-4-methylhepta-2,4,6-trienal + carlactone
Location: plastid stroma
Enzyme or catalyst: CCD8B, oxidoreductase activity, acting on single donors with incorporation of molecular oxygen, incorporation of two atoms of oxygen (EC 1.13.11)

Participating genes (3): CCD8B, D27_2, LOC109238974

Pathway: Strigolactone biosynthesis
Plant Reactome R-NAT-5367729; GO: strigolactone biosynthetic process (GO:1901601)

Part of: Hormone signaling, transport, and metabolism; Strigolactone signaling